Phosphatidylglycerol biosynthesis in Rhinocladiella mackenziei CBS 650.93

Class: Phospholipid metabolism. Proteins placed by automatic annotation (unreviewed entries).

Sub-pathway: phosphatidylglycerol from CDP-diacylglycerol
Step 1 of 2: CDP-diacylglycerol--glycerol-3-phosphate 1-phosphatidyltransferase (EC 2.7.8.5). Genes: Z518_01046 (A0A0D2JKH1)
  a CDP-1,2-diacyl-sn-glycerol + sn-glycerol 3-phosphate = a 1,2-diacyl-sn-glycero-3-phospho-(1'-sn-glycero-3'-phosphate) + CMP + H(+) [RHEA:12593]
